Protein lipoylation via exogenous pathway in Pipra filicauda

Class: Protein modification. Proteins placed by automatic annotation (unreviewed entries).

Sub-pathway: protein N(6)-(lipoyl)lysine from lipoate
Step 2 of 2: lipoyl amidotransferase (EC 2.3.1.200). Genes: LIPT1 (A0A6J2GF71)
  N(6)-[(R)-lipoyl]-L-lysyl-[glycine-cleavage complex H protein] + L-lysyl-[lipoyl-carrier protein] = L-lysyl-[glycine-cleavage complex H protein] + N(6)-[(R)-lipoyl]-L-lysyl-[lipoyl-carrier protein] [RHEA:16413]
  (R)-lipoyl-5'-AMP + L-lysyl-[lipoyl-carrier protein] = N(6)-[(R)-lipoyl]-L-lysyl-[lipoyl-carrier protein] + AMP + 2 H(+) [RHEA:20473]
